# Nonribosomal peptide structures - Halobacillus halophilus
KEGG pathway hhd01054
Organism: Halobacillus halophilus (Prokaryotes > Bacteria > Bacilli > Halobacillus)
The steps and any description are KEGG's general ones. This genome's genes are matched to them by orthology.
Class: Metabolism > Metabolism of terpenoids and polyketides

Genes
* racX (HBHAL_4975): aspartate racemase [K01779; EC 5.1.1.13]
